Thiamine diphosphate biosynthesis in Xenorhabdus kozodoii

Class: Cofactor biosynthesis. Proteins placed by automatic annotation (unreviewed entries).

Sub-pathway: thiamine phosphate from 4-amino-2-methyl-5-diphosphomethylpyrimidine and 4-methyl-5-(2-phosphoethyl)-thiazole
Step 1 of 1: thiamine phosphate synthase (EC 2.5.1.3). Genes: thiE (Xkoz_00745, A0A2D0LFV7)
  4-methyl-5-(2-phosphooxyethyl)-thiazole + 4-amino-2-methyl-5-(diphosphooxymethyl)pyrimidine + H(+) = thiamine phosphate + diphosphate [RHEA:22328]
  2-(2-carboxy-4-methylthiazol-5-yl)ethyl phosphate + 4-amino-2-methyl-5-(diphosphooxymethyl)pyrimidine + 2 H(+) = thiamine phosphate + CO2 + diphosphate [RHEA:47848]
  2-[(2R,5Z)-2-carboxy-4-methylthiazol-5(2H)-ylidene]ethyl phosphate + 4-amino-2-methyl-5-(diphosphooxymethyl)pyrimidine + 2 H(+) = thiamine phosphate + CO2 + diphosphate [RHEA:47844]

Sub-pathway: thiamine phosphate from thiamine
Step 1 of 1: thiamine kinase (EC 2.7.1.89). Genes: thiK (Xkoz_00188, A0A2D0LHP9)
  thiamine + ATP = thiamine phosphate + ADP + H(+) [RHEA:12012]

Sub-pathway: thiamine diphosphate from thiamine phosphate
Step 1 of 1: thiamine-phosphate kinase (EC 2.7.4.16). Genes: thiL (Xkoz_03379, A0A2D0L1Z5)
  thiamine phosphate + ATP = thiamine diphosphate + ADP [RHEA:15913]

Not placed at a step:
Member: tRNA uracil 4-sulfurtransferase (EC 2.8.1.4). Genes: thiI (Xkoz_02720, A0A2D0L7J5)
  [ThiI sulfur-carrier protein]-S-sulfanyl-L-cysteine + a uridine in tRNA + 2 reduced [2Fe-2S]-[ferredoxin] + ATP + H(+) = [ThiI sulfur-carrier protein]-L-cysteine + a 4-thiouridine in tRNA + 2 oxidized [2Fe-2S]-[ferredoxin] + AMP + diphosphate [RHEA:24176]
  [ThiS sulfur-carrier protein]-C-terminal Gly-Gly-AMP + S-sulfanyl-L-cysteinyl-[cysteine desulfurase] + AH2 = [ThiS sulfur-carrier protein]-C-terminal-Gly-aminoethanethioate + L-cysteinyl-[cysteine desulfurase] + A + AMP + 2 H(+) [RHEA:43340]
Member: phosphomethylpyrimidine synthase (EC 4.1.99.17). Genes: thiC (Xkoz_00744, A0A2D0LFS3)
  5-amino-1-(5-phospho-beta-D-ribosyl)imidazole + S-adenosyl-L-methionine = 4-amino-2-methyl-5-(phosphooxymethyl)pyrimidine + CO + 5'-deoxyadenosine + formate + L-methionine + 3 H(+) [RHEA:24840]
Member: thiazole synthase (EC 2.8.1.10). Genes: thiG (Xkoz_00748, A0A2D0LFM3)
  [ThiS sulfur-carrier protein]-C-terminal-Gly-aminoethanethioate + 2-iminoacetate + 1-deoxy-D-xylulose 5-phosphate = [ThiS sulfur-carrier protein]-C-terminal Gly-Gly + 2-[(2R,5Z)-2-carboxy-4-methylthiazol-5(2H)-ylidene]ethyl phosphate + 2 H2O + H(+) [RHEA:26297]
Other members. Genes: Xkoz_00224 (A0A2D0LHM3)
